Organism: Bradyrhizobium hipponense. Proteins placed by automatic annotation (unreviewed entries).

Sub-pathway: D-ribose 5-phosphate from D-ribulose 5-phosphate (non-oxidative stage)
Step 1 of 1: ribose-5-phosphate isomerase (EC 5.3.1.6). Genes: rpiA (FXV83_12940, A0A5S4YP29)
  aldehydo-D-ribose 5-phosphate = D-ribulose 5-phosphate [RHEA:14657]

Sub-pathway: D-glyceraldehyde 3-phosphate and beta-D-fructose 6-phosphate from D-ribose 5-phosphate and D-xylulose 5-phosphate (non-oxidative stage)
Step 2 of 3: transaldolase (EC 2.2.1.2). Genes: tal (FXV83_31410, A0A5S4YDY8)
  D-sedoheptulose 7-phosphate + D-glyceraldehyde 3-phosphate = D-erythrose 4-phosphate + beta-D-fructose 6-phosphate [RHEA:17053]

Sub-pathway: D-ribulose 5-phosphate from D-glucose 6-phosphate (oxidative stage)
Step 1 of 3: glucose-6-phosphate dehydrogenase (NADP(+)) (EC 1.1.1.49); glucose-6-phosphate dehydrogenase [NAD(P)(+)] (EC 1.1.1.363). Genes: zwf (FXV83_31400, A0A5S4YQM2)
  D-glucose 6-phosphate + NADP(+) = 6-phospho-D-glucono-1,5-lactone + NADPH + H(+) [RHEA:15841]
Step 2 of 3: 6-phosphogluconolactonase (EC 3.1.1.31). Genes: pgl (FXV83_31395, A0A5S4YEZ8)
  6-phospho-D-glucono-1,5-lactone + H2O = 6-phospho-D-gluconate + H(+) [RHEA:12556]

Not placed at a step:
Other members. Genes: gnd (FXV83_31405, A0A5S4YDY9)

Pathway: pentose phosphate pathway (carbohydrate degradation) in Bradyrhizobium hipponense.
